Organism: Allobogoriella caseilytica. Proteins placed by automatic annotation (unreviewed entries).

Member: cytochrome-c oxidase (EC 7.1.1.9). Genes: EDD31_0124 (A0A3N2B941)
  4 Fe(II)-[cytochrome c] + O2 + 8 H(+)(in) = 4 Fe(III)-[cytochrome c] + 2 H2O + 4 H(+)(out) [RHEA:11436]

Pathway: oxidative phosphorylation (energy metabolism) in Allobogoriella caseilytica.
